A KEGG organism pathway
Organism: Liberibacter crescens (Prokaryotes > Bacteria > Alphaproteobacteria > Liberibacter)
Derived from the reference map by orthology, which does not show that the pathway is active here.

## Reaction sequence 1 (genes listed for only part of it)
1) CO2 + D-Ribulose 1,5-bisphosphate => 3-Phospho-D-glycerate. Reaction R00024. No gene is listed for this step.
2) 3-Phospho-D-glycerate => 3-Phospho-D-glyceroyl phosphate. ATP + 3-Phospho-D-glycerate <=> ADP + 3-Phospho-D-glyceroyl phosphate (R01512, EC 2.7.2.3). Catalysed by phosphoglycerate kinase: B488_12170.
3) 3-Phospho-D-glyceroyl phosphate => D-Glyceraldehyde 3-phosphate. D-Glyceraldehyde 3-phosphate + Orthophosphate + NAD+ <=> 3-Phospho-D-glyceroyl phosphate + NADH + H+ (R01061, EC 1.2.1.12). Catalysed by glyceraldehyde 3-phosphate dehydrogenase (phosphorylating): B488_12180.
4) D-Glyceraldehyde 3-phosphate <=> Glycerone phosphate (R01015, EC 5.3.1.1). Catalysed by triosephosphate isomerase (TIM): B488_04610.
5) D-Glyceraldehyde 3-phosphate + Glycerone phosphate => D-Fructose 1,6-bisphosphate. D-Fructose 1,6-bisphosphate <=> Glycerone phosphate + D-Glyceraldehyde 3-phosphate (R01068, EC 4.1.2.13). Catalysed by fructose-bisphosphate aldolase, class I: B488_12160.
6) D-Fructose 1,6-bisphosphate => D-Fructose 6-phosphate. Reaction R00762. No gene is listed for this step.
7) D-Fructose 6-phosphate + D-Glyceraldehyde 3-phosphate <=> D-Erythrose 4-phosphate + D-Xylulose 5-phosphate (R01067, EC 2.2.1.1). Catalysed by transketolase: B488_12190.
8) D-Erythrose 4-phosphate + Glycerone phosphate => Sedoheptulose 1,7-bisphosphate. Sedoheptulose 1,7-bisphosphate <=> Glycerone phosphate + D-Erythrose 4-phosphate (R01829, EC 4.1.2.13). Catalysed by fructose-bisphosphate aldolase, class I: B488_12160.
9) From the product of step 7: D-Erythrose 4-phosphate + D-Fructose 6-phosphate => Sedoheptulose 7-phosphate + D-Glyceraldehyde 3-phosphate. Sedoheptulose 7-phosphate + D-Glyceraldehyde 3-phosphate <=> D-Erythrose 4-phosphate + D-Fructose 6-phosphate (R08575, EC 2.2.1.2). Catalysed by transaldolase: B488_09590.
10) From the product of step 8: Sedoheptulose 1,7-bisphosphate => Sedoheptulose 7-phosphate. Reaction R01845. No gene is listed for this step.
11) Sedoheptulose 7-phosphate + D-Glyceraldehyde 3-phosphate <=> D-Ribose 5-phosphate + D-Xylulose 5-phosphate (R01641, EC 2.2.1.1). Catalysed by transketolase: B488_12190.
12) D-Ribose 5-phosphate <=> D-Ribulose 5-phosphate (R01056, EC 5.3.1.6). Catalysed by ribose 5-phosphate isomerase A: B488_07390.
13) From the product of step 11: D-Xylulose 5-phosphate => D-Ribulose 5-phosphate. D-Ribulose 5-phosphate <=> D-Xylulose 5-phosphate (R01529, EC 5.1.3.1). Catalysed by ribulose-phosphate 3-epimerase: B488_05370.
14) D-Ribulose 5-phosphate => D-Ribulose 1,5-bisphosphate. Reaction R01523. No gene is listed for this step.

## Further reactions
Oxaloacetate => (S)-Malate. (S)-Malate + NAD+ <=> Oxaloacetate + NADH + H+ (R00342, EC 1.1.1.37). Catalysed by malate dehydrogenase: B488_07450.
Oxaloacetate => Phosphoenolpyruvate. ATP + Oxaloacetate <=> ADP + Phosphoenolpyruvate + CO2 (R00341, EC 4.1.1.49). Catalysed by phosphoenolpyruvate carboxykinase (ATP): B488_13550.
(S)-Malate <=> Pyruvate + CO2. (S)-Malate + NADP+ <=> Pyruvate + CO2 + NADPH + H+ (R00216, EC 1.1.1.40). Catalysed by malate dehydrogenase (oxaloacetate-decarboxylating)(NADP+): B488_08280.

The pathway described above: Carbon fixation in photosynthetic organisms - Liberibacter crescens
KEGG pathway lcc00710
Class: Metabolism > Energy metabolism
